# Ribosome - Thermococcus piezophilus
KEGG pathway tpie03010
Organism: Thermococcus piezophilus (Prokaryotes > Archaea > Methanobacteriota > Thermococcus)
The steps and any description are KEGG's general ones. This genome's genes are matched to them by orthology.
Class: Genetic Information Processing > Translation

Genes:
A7C91_02625: 16S ribosomal RNA [K01977]
A7C91_02615: 23S ribosomal RNA [K01980]
rrf (A7C91_01475): 5S ribosomal RNA [K01985]
rrf (A7C91_05845): 5S ribosomal RNA [K01985]
A7C91_08655: 30S ribosomal protein S3Ae [K02984]
A7C91_06325: 30S ribosomal protein S4e [K02987]
A7C91_05765: 30S ribosomal protein S6 [K02991]
A7C91_07785: 30S ribosomal protein S8e [K02995]
A7C91_01600: 30S ribosomal protein S17e [K02962]
A7C91_01010: 30S ribosomal protein S19 [K02966]
A7C91_05565: 30S ribosomal protein S24 [K02974]
rps27e (A7C91_07180): 30S ribosomal protein S27 [K02978]
A7C91_05560: 30S ribosomal protein S27 [K02977]
A7C91_00355: 30S ribosomal protein S28 [K02979]
A7C91_06500: 30S ribosomal protein S2 [K02967]
A7C91_06290: 30S ribosomal protein S3 [K02982]
A7C91_06445: 30S ribosomal protein S4 [K02986]
A7C91_06365: 30S ribosomal protein S5 [K02988]
A7C91_07255: 30S ribosomal protein S7 [K02992]
A7C91_06340: 30S ribosomal protein S8 [K02994]
A7C91_06475: 30S ribosomal protein S9 [K02996]
A7C91_09920: 30S ribosomal protein S10 [K02946]
A7C91_06450: 30S ribosomal protein S11 [K02948]
A7C91_07260: 30S ribosomal protein S12 [K02950]
A7C91_06440: 30S ribosomal protein S13 [K02952]
rps14P (A7C91_06335): 30S ribosomal protein S14 [K02954]
A7C91_08640: 30S ribosomal protein S15 [K02956]
A7C91_06310: 30S ribosomal protein S17 [K02961]
A7C91_06280: 30S ribosomal protein S19 [K02965]
A7C91_06265: 50S ribosomal protein L4 [K02930]
A7C91_00360: 50S ribosomal protein L7Ae [K02936]
A7C91_06240: 50S ribosomal protein L16 [K02866]
A7C91_06405: 50S ribosomal protein L14e [K02875]
A7C91_06695: 50S ribosomal protein L15e [K02877]
A7C91_06465: 50S ribosomal protein L18e [K02883]
A7C91_01025: 50S ribosomal protein L18a [K02944]
A7C91_06355: 50S ribosomal protein L19 [K02885]
A7C91_08040: 50S ribosomal protein L21 [K02889]
A7C91_00350: 50S ribosomal protein L24 [K02896]
A7C91_07270: 50S ribosomal protein L30 [K02908]
A7C91_01035: 50S ribosomal protein L31 [K02910]
rpl32e (A7C91_06350): 50S ribosomal protein L32 [K02912]
rpl34e (A7C91_06395): 50S ribosomal protein L34 [K02915]
A7C91_09275: 50S ribosomal protein L35 [K02917]
rpl37e (A7C91_09245): 50S ribosomal protein L37 [K02922]
A7C91_08305: 50S ribosomal protein L37Ae [K02921]
rpl39e (A7C91_01040): 50S ribosomal protein L39 [K02924]
A7C91_06510: 50S ribosomal protein L40 [K02927]
A7C91_05660: LSU ribosomal protein L41E [K02928]
A7C91_07185: 50S ribosomal protein L44 [K02929]
A7C91_07480: 50S ribosomal protein L1 [K02863]
rpl2p (A7C91_06275): 50S ribosomal protein L2 [K02886]
A7C91_06260: 50S ribosomal protein L3 [K02906]
A7C91_06330: 50S ribosomal protein L5 [K02931]
A7C91_06345: 50S ribosomal protein L6 [K02933]
rplP0 (A7C91_07475): acidic ribosomal protein P0 [K02864]
A7C91_07485: 50S ribosomal protein L11 [K02867]
A7C91_07470: 50S ribosomal protein P1 [K02869]
A7C91_06470: 50S ribosomal protein L13 [K02871]
A7C91_06315: 50S ribosomal protein L14 [K02874]
A7C91_06375: 50S ribosomal protein L15 [K02876]
A7C91_06360: 50S ribosomal protein L18 [K02881]
A7C91_06285: 50S ribosomal protein L22 [K02890]
A7C91_06270: 50S ribosomal protein L23 [K02892]
A7C91_06320: 50S ribosomal protein L24 [K02895]
A7C91_06295: 50S ribosomal protein L29 [K02904]
A7C91_06370: 50S ribosomal protein L30 [K02907]
